Organism: Pediococcus claussenii ATCC BAA-344. Proteins placed by automatic annotation (unreviewed entries).

Sub-pathway: S-methyl-5-thio-alpha-D-ribose 1-phosphate from S-methyl-5'-thioadenosine (hydrolase route)
Step 1 of 2: adenosylhomocysteine nucleosidase (EC 3.2.2.9); methylthioadenosine nucleosidase (EC 3.2.2.16). Genes: mtnN (PECL_817, G8PCV5)
  S-methyl-5'-thioadenosine + H2O = 5-(methylsulfanyl)-D-ribose + adenine [RHEA:13617]
  5'-deoxyadenosine + H2O = 5-deoxy-D-ribose + adenine [RHEA:29859]
  S-adenosyl-L-homocysteine + H2O = S-(5-deoxy-D-ribos-5-yl)-L-homocysteine + adenine [RHEA:17805]

Pathway: L-methionine biosynthesis via salvage pathway (amino-acid biosynthesis) in Pediococcus claussenii ATCC BAA-344.
